Gut microbiome atlas model msp_1488: genome-scale metabolic model of unclassified Bacteroidales (metagenomic species pangenome msp_1488)
An automatically built model of a metagenomic species pangenome from the Human Gut Microbiome Atlas. It has no gene rules.

The model has 1156 reactions, 1166 metabolites and 0 genes. Metabolites by compartment: cytosol 1034, boundary 131, extracellularC 1.
The model file names no subsystems; reactions are grouped by the subsystem or pathway that their identifiers have in BiGG, VMH, KEGG or MetaCyc, so a group may be only a fragment of its pathway.

Subsystems (reactions, genes):
- Reactions with no subsystem: 290, 0
- Transport: 143, 0
- Exchange and demand reactions: 125, 0
- Purine metabolism: 55, 0
- Pyrimidine metabolism: 39, 0
- Fatty acid biosynthesis: 33, 0
- Galactose metabolism: 15, 0
- Folate biosynthesis: 14, 0
- Porphyrin and chlorophyll metabolism: 13, 0
- Cysteine and methionine metabolism: 13, 0
- Glycine, serine and threonine metabolism: 13, 0
- Lysine biosynthesis: 13, 0
- Aminoacyl-tRNA biosynthesis: 13, 0
- Alanine, aspartate and glutamate metabolism: 12, 0
- Nicotinate and nicotinamide metabolism: 12, 0
- Terpenoid backbone biosynthesis: 12, 0
- Amino sugar and nucleotide sugar metabolism: 11, 0
- Starch and sucrose metabolism: 11, 0
- Glycolysis / Gluconeogenesis: 11, 0
- Arginine and proline metabolism: 10, 0
- Pentose phosphate pathway: 10, 0
- Pantothenate and CoA biosynthesis: 9, 0
- Thiamine metabolism: 9, 0
- Benzoate degradation: 9, 0
- Glycerolipid metabolism: 9, 0
- Lipopolysaccharide biosynthesis: 9, 0
- Drug metabolism - other enzymes: 9, 0
- Riboflavin metabolism: 8, 0
- Ubiquinone and other terpenoid-quinone biosynthesis: 8, 0
- Fatty Acid Degradation: 8, 0
- One carbon pool by folate: 8, 0
- Phenylalanine, tyrosine and tryptophan biosynthesis: 8, 0
- Steroid hormone biosynthesis: 8, 0
- Butanoate metabolism: 7, 0
- Peptidoglycan biosynthesis: 7, 0
- Pyruvate metabolism: 6, 0
- Lysine degradation: 6, 0
- Phenylalanine metabolism: 6, 0
- Streptomycin biosynthesis: 6, 0
- Glyoxylate and dicarboxylate metabolism: 5, 0
- Glycerophospholipid metabolism: 5, 0
- Fructose and mannose metabolism: 5, 0
- Biotin metabolism: 5, 0
- Histidine metabolism: 5, 0
- Cyanoamino acid metabolism: 5, 0
- Fluorobenzoate degradation: 5, 0
- Vitamin B6 metabolism: 4, 0
- D-Glutamine and D-glutamate metabolism: 4, 0
- Citrate cycle (TCA cycle): 4, 0
- beta-Alanine metabolism: 4, 0
- Sulfur metabolism: 4, 0
- Aminobenzoate degradation: 4, 0
- Valine, leucine and isoleucine degradation: 4, 0
- Primary bile acid biosynthesis: 4, 0
- Xylene degradation: 4, 0
- Nitrogen metabolism: 3, 0
- Tryptophan metabolism: 3, 0
- Methane metabolism: 3, 0
- Propanoate metabolism: 3, 0
- Tyrosine metabolism: 3, 0
- Sphingolipid metabolism: 3, 0
- alpha-Linolenic acid metabolism: 3, 0
- Nitrotoluene degradation: 3, 0
- Taurine and hypotaurine metabolism: 2, 0
- D-Alanine metabolism: 2, 0
- Glutathione metabolism: 2, 0
- Phosphonate and phosphinate metabolism: 2, 0
- Carbon fixation in photosynthetic organisms: 2, 0
- Inositol phosphate metabolism: 2, 0
- Selenocompound metabolism: 2, 0
- Phenylpropanoid biosynthesis: 2, 0
- tetrahydropteridine recycling: 2, 0
- Lipoic acid metabolism: 2, 0
- (aminomethyl)phosphonate degradation: 1, 0
- Tropane, piperidine and pyridine alkaloid biosynthesis: 1, 0
- pyruvate fermentation to acetate and lactate I: 1, 0
- glucose and glucose-1-phosphate degradation: 1, 0
- superpathway of chorismate metabolism: 1, 0
- Valine, leucine and isoleucine biosynthesis: 1, 0
- Toluene degradation: 1, 0
- Synthesis and degradation of ketone bodies: 1, 0
- succinoglycan biosynthesis: 1, 0
- sedoheptulose bisphosphate bypass: 1, 0
- homospermidine biosynthesis: 1, 0
- L-lysine biosynthesis I: 1, 0
- D-Arginine and D-ornithine metabolism: 1, 0
- lactose degradation II: 1, 0
- acetyl-CoA fermentation to butanoate II: 1, 0
- Butirosin and neomycin biosynthesis: 1, 0
- Biosynthesis of ansamycins: 1, 0
- Caprolactam degradation: 1, 0
- superpathway of L-arginine and L-ornithine degradation: 1, 0
- long-chain fatty acid activation: 1, 0
- Ether lipid metabolism: 1, 0
- Glycosphingolipid biosynthesis - ganglio series: 1, 0
- hypusine biosynthesis: 1, 0
- Ascorbate and aldarate metabolism: 1, 0
- Biosynthesis of unsaturated fatty acids: 1, 0
- Styrene degradation: 1, 0
- superpathway of cytosolic glycolysis (plants), pyruvate dehydrogenase and TCA cycle: 1, 0
- superpathway of fatty acid biosynthesis II (plant): 1, 0
- superpathway of phospholipid biosynthesis I (bacteria): 1, 0
- Retinol metabolism: 1, 0
- sulfide oxidation III (persulfide dioxygenase): 1, 0
- ATP biosynthesis: 1, 0
- L-leucine degradation I: 1, 0

Biomass reaction Biomass_Bacteria: 54.613 H2O + 59.98 ATP + 0.001787 NAD + 4.5e-05 NADH + 0.000335 NADPH + 0.000112 NADP + 0.000168 CoA + 0.01128 NH3 + 0.000223 FAD + 0.000223 Pyridoxal phosphate + 0.000223 S-Adenosyl-L-methionine + 0.000279 Acetyl-CoA + 0.2557 L-Glutamate + 0.000223 Heme + 0.003008 Mn2+ + 0.5953 Glycine + 0.003008 Zn2+ + 0.4991 L-Alanine + 0.2091 GTP + 0.3334 L-Lysine + 0.2342 L-Aspartate + 0.000223 GSH + 0.00376 Sulfate + 0.2874 L-Arginine + 0.1298 CTP + 0.2557 L-Glutamine + 0.2097 L-Serine + 0.000223 TPP + 0.003008 Cu2+ + 0.1493 L-Methionine + 0.1401 UTP + 0.004512 Ca2+ + 0.05523 L-Tryptophan + 0.18 L-Phenylalanine + 0.134 L-Tyrosine + 3.1e-05 Malonyl-CoA + 9.8e-05 Succinyl-CoA + 0.08899 L-Cysteine + 0.000223 Tetrahydrofolate + 0.004512 Cl- + 0.4378 L-Leucine + 0.02481 dATP + 0.03327 Putrescine + 0.0921 L-Histidine + 0.000223 5-10-Methylenetetrahydrofolate + 0.2148 L-Proline + 0.2342 L-Asparagine + 0.003008 Co2+ + 0.4119 L-Valine + 0.2465 L-Threonine + 0.000223 10-Formyltetrahydrofolate + 0.000223 Chorismate + 0.000223 Riboflavin + 0.02561 dGTP + 0.007519 Mg + 0.006744 Spermidine + 0.2823 L-Isoleucine + 0.000223 5-Methyltetrahydrofolate + 0.02561 dCTP + 0.02481 TTP + 0.000223 Siroheme + 5.5e-05 Bactoprenyl diphosphate + 0.006767 Fe2+ + 0.006767 fe3 + 0.001345 two linked disacharide tripeptide murein units (uncrosslinked, middle of chain) + 0.000605 two disacharide linked murein units, tripeptide crosslinked tetrapeptide (A2pm->D-ala) (middle of chain) + 0.005381 two linked disacharide tetrapeptide murein units (uncrosslinked, middle of chain) + 0.005448 two disacharide linked murein units, tetrapeptide corsslinked tetrapeptide (A2pm->D-ala) (middle of chain) + 0.000673 three disacharide linked murein units (tetrapeptide crosslinked tetrapeptide (A2pm->D-ala) & tetrapeptide corsslinked tetrapeptide (A2pm->D-ala)) (middle of chain) => 59.81 ADP + 58.8062 Phosphate + 0.7498 PPi + 59.81 H+ + Biomass